Glycolysis / Gluconeogenesis in Selenomonas artemidis DSM 19719
Subsystem of EMBL GEMs Selenomonas artemidis DSM 19719, a genome-scale metabolic model of Selenomonas artemidis DSM 19719. It holds 19 reactions and 25 genes.
The model file names no subsystems; reactions are grouped by the subsystem or pathway that their identifiers have in BiGG, VMH, KEGG or MetaCyc, so a group may be only a fragment of its pathway.

reaction | equation | compartment | EC | gene rule | PMID
Enolase | D-Glycerate 2-phosphate <-> H2O + Phosphoenolpyruvate | cytosol | 4.2.1.11 | WP_009349678.1 | -
Pyruvate kinase | ADP + H+ + Phosphoenolpyruvate -> ATP + Pyruvate | cytosol | 2.7.1.40 | WP_026762602.1 | -
L-lactate dehydrogenase | L-Lactate + NAD+ <-> H+ + NADH + Pyruvate | cytosol | 1.1.1.27 | WP_026762057.1 | -
Phosphoglycerate mutase | D-Glycerate 2-phosphate <-> 3-Phospho-D-glycerate | cytosol | 5.4.2.12 | WP_026762186.1 or WP_026762721.1 or WP_026762828.1 | -
Phosphoglycerate kinase | 3-Phospho-D-glycerate + ATP <-> 3-Phospho-D-glyceroyl phosphate + ADP | cytosol | 2.7.2.3 | WP_026762723.1 | -
Glyceraldehyde-3-phosphate dehydrogenase | Glyceraldehyde 3-phosphate + NAD+ + Phosphate <-> 3-Phospho-D-glyceroyl phosphate + H+ + NADH | cytosol | 1.2.1.59 | WP_009438793.1 | -
Fructose-bisphosphate aldolase | D-Fructose 1,6-bisphosphate <-> Dihydroxyacetone phosphate + Glyceraldehyde 3-phosphate | cytosol | 4.1.2.13 | WP_026762163.1 or WP_026762454.1 | -
Triose-phosphate isomerase | Dihydroxyacetone phosphate <-> Glyceraldehyde 3-phosphate | cytosol | 5.3.1.1 | WP_026761626.1 or WP_026762722.1 or WP_026762723.1 | -
Fructose-bisphosphatase | D-Fructose 1,6-bisphosphate + H2O -> D-Fructose 6-phosphate + Phosphate | cytosol | 3.1.3.11 | WP_026761676.1 | -
Phosphofructokinase | ATP + D-Fructose 6-phosphate -> ADP + D-Fructose 1,6-bisphosphate + H+ | cytosol | 2.7.1.11 | WP_009349577.1 or WP_009350813.1 | -
Phosphofructokinase (ppi-dependent | D-Fructose 6-phosphate + Diphosphate -> D-Fructose 1,6-bisphosphate + H+ + Phosphate | cytosol | 2.7.1.90 | WP_026761544.1 | -
Glucose-6-phosphate isomerase | D-Glucose 6-phosphate <-> D-Fructose 6-phosphate | cytosol | 5.3.1.9 | WP_026762778.1 | -
Glucose-6-phosphate phosphatase | D-Glucose 6-phosphate + H2O -> D-Glucose + Phosphate | cytosol | 3.1.3.9 | WP_026761979.1 | -
Hexokinase (D-glucose:ATP) | ATP + D-Glucose -> ADP + D-Glucose 6-phosphate + H+ | cytosol | 2.7.1.2 | WP_026762088.1 or WP_026762716.1 | -
1,4-alpha-glucan branching enzyme (glycogen -> bglycogen) | Glycogen -> Branching glycogen | cytosol | 2.4.1.18 | WP_026761685.1 | -
Glycogen debranching enzyme (bglycogen -> glycogen) | Branching glycogen -> Glycogen | cytosol | 2.4.1.18 | - | -
Glycogen phosphorylase | Glycogen + Phosphate -> D-Glucose 1-phosphate | cytosol | - | WP_026761685.1 or WP_037349252.1 | -
Glucose-1-phosphate adenylyltransferase | ATP + D-Glucose 1-phosphate + H+ -> ADPglucose + Diphosphate | cytosol | 2.7.7.27 | WP_009657367.1 or WP_026761687.1 | -
Glycogen synthase (ADPGlc) | ADPglucose -> ADP + Glycogen + H+ | cytosol | 2.4.1.21 | WP_026761684.1 | -